MapMan bin: Cell cycle organisation > mitosis and meiosis > meiotic recombination > meiotic crossover > FIGL1-FLIP meiotic crossover regulator complex > component FLIP
Species: Oryza brachyantha
Database: MapMan bin assignment (PLAZA 5.0)
Identifier: 13.3.5.5.5.2
Parent bin: Cell cycle organisation > mitosis and meiosis > meiotic recombination > meiotic crossover > FIGL1-FLIP meiotic crossover regulator complex

Genes assigned to this bin (1):
- LOC102707106 (uncharacterized LOC102707106)
